Quinolate metabolism in Phaethon lepturus

Class: Secondary metabolite metabolism. Proteins placed by automatic annotation (unreviewed entries).

Member: aminocarboxymuconate-semialdehyde decarboxylase (EC 4.1.1.45). Genes: N335_06889 (A0A091TTS5)
  (2Z,4Z)-2-amino-3-carboxymuconate 6-semialdehyde + H(+) = 2-aminomuconate 6-semialdehyde + CO2 [RHEA:16557]
